Pathway: Pentose and glucuronate interconversions - Pseudoxanthomonas spadix
KEGG pathway psd00040
Organism: Pseudoxanthomonas spadix (Prokaryotes > Bacteria > other Gammaproteobacteria > Pseudoxanthomonas)
Projected from a reference pathway through KEGG orthologs, so not all of it need apply to this organism.
Class: Metabolism > Carbohydrate metabolism

[Reactions]
* UDP-glucose <=> UDP-glucuronate. UDP-glucose + H2O + 2 NAD+ <=> UDP-glucuronate + 2 NADH + 2 H+ (R00286, EC 1.1.1.22). Catalysed by UDPglucose 6-dehydrogenase: DSC_02540.
* D-Glucose 1-phosphate => UDP-glucose. UTP + D-Glucose 1-phosphate <=> Diphosphate + UDP-glucose (R00289, EC 2.7.7.9). Catalysed by UTP--glucose-1-phosphate uridylyltransferase: DSC_10340.
* D-Ribulose 5-phosphate <=> D-Xylulose 5-phosphate (R01529, EC 5.1.3.1). Catalysed by ribulose-phosphate 3-epimerase: DSC_15550.
